# External stimuli response > toxic compounds > heavy metal > metallothionein

Organism: Helianthus annuus
Source: MapMan bin assignment (PLAZA 5.0)

Genes assigned to this bin (12):
HanXRQChr16g0501351 HanXRQChr08g0235781 HanXRQChr08g0227151 HanXRQChr01g0009451 HanXRQChr01g0009461 HanXRQChr03g0070901 HanXRQChr01g0015551 HanXRQChr05g0136131 HanXRQChr01g0009471 HanXRQChr11g0350841 HanXRQChr01g0029441 HanXRQChr05g0136101

Identifier: 26.7.1.1
Parent bin: External stimuli response > toxic compounds > heavy metal
